C4 acid pathway in Chenopodium quinoa

Class: Photosynthesis. Proteins placed by automatic annotation (unreviewed entries).

Member: glycine transaminase (EC 2.6.1.4); alanine--glyoxylate transaminase (EC 2.6.1.44). Genes: LOC110709241 (A0A803L0R0)
  glycine + 2-oxoglutarate = glyoxylate + L-glutamate [RHEA:14089]
  glyoxylate + L-alanine = glycine + pyruvate [RHEA:24248]
Member: alanine--glyoxylate transaminase (EC 2.6.1.44); glycine transaminase (EC 2.6.1.4). Genes: LOC110712582 (A0A803M770)
  glyoxylate + L-alanine = glycine + pyruvate [RHEA:24248]
  glycine + 2-oxoglutarate = glyoxylate + L-glutamate [RHEA:14089]
Other members. Genes: AUR62001404 (A0A803KQU8), AUR62001405 (A0A803KQU9), AUR62001407 (A0A803KQV1), AUR62025615 (A0A803M9N9), LOC110726706 (A0A803M9P0), AUR62043503 (A0A803NBR2)
